D-Glutamine and D-glutamate metabolism in Allofranklinella schreckenbergeri
Subsystem of 1076744.3 (emmamglass/ProbioticsAndWomensHealth), a genome-scale metabolic model of Allofranklinella schreckenbergeri. It holds 4 reactions and 5 genes.
The model file names no subsystems; reactions are grouped by the subsystem or pathway that their identifiers have in BiGG, VMH, KEGG or MetaCyc, so a group may be only a fragment of its pathway.
The model names genes by KEGG entries, such as kfv:AS188_08995. These are probably homologs, not this organism's own genes.

reaction | equation | compartment | EC | gene rule | PMID
rxn02286_c: UDP-N-acetylmuramate:L-alanine ligase (ADP-forming) | UDP-MurNAc + ATP + L-Alanine => UDP-N-acetylmuramoyl-L-alanine + ADP + Phosphate + H+ | cytosol | 6.3.2.8 | kfv:AS188_08995 or simp:C6571_04530 | -
rxn02008_c: UDP-N-acetylmuramoyl-L-alanine:D-glutamate ligase(ADP-forming) | UDP-N-acetylmuramoyl-L-alanine + ATP + D-Glutamate => UDP-N-acetylmuramoyl-L-alanyl-D-glutamate + ADP + Phosphate + H+ | cytosol | 6.3.2.9 | melm:C7H73_04185 | -
rxn00193_c: Glutamate Racemase | L-Glutamate <=> D-Glutamate | cytosol | 5.1.1.3 | vap:Vapar_2517 | -
rxn01153_c: D-Glutamine amidohydrolase | D-Glutamine + H2O => NH3 + D-Glutamate | cytosol | 3.5.1.2, 3.5.1.35, 3.5.1.38 | hht:F506_08165 | -

Genes: kfv:AS188_08995, simp:C6571_04530, vap:Vapar_2517, hht:F506_08165, melm:C7H73_04185